Phosphotransferase system (PTS) - Edwardsiella tarda
KEGG pathway etd02060
Organism: Edwardsiella tarda (Prokaryotes > Bacteria > Enterobacteria > Edwardsiella)
Projected from a reference pathway through KEGG orthologs, so not all of it need apply to this organism.
Class: Environmental Information Processing > Membrane transport

The phosphoenolpyruvate (PEP)-dependent phosphotransferase system (PTS) is a major mechanism used by bacteria for uptake of carbohydrates, particularly hexoses, hexitols, and disaccharides, where the source of energy is from PEP. The PTS consists of two general components, enzyme I (EI) and histidine phosphocarrier protein (HPr), and of membrane-bound sugar specific permeases (enzymes II). Each enzyme II (EII) complex consists of one or two hydrophobic integral membrane domains (domains C and D) and two hydrophilic domains (domains A and B). EII complexes may exist as distinct proteins or as a single multidomain protein. The PTS catalyzes the uptake of carbohydrates and their conversion into their respective phosphoesters during transport. There are four successive phosphoryl transfers in the PTS. Initial autophosphorylation of EI, using PEP as a substrate, is followed by transfer of the phosphoryl group from EI to HPr. EIIA catalyzes the self-phosphoryl transfer from HPr after which the phosphoryl group is transferred to histidine or cysteine residues of EIIB. The sugar is transported through the membrane-bound EIIC and is phosphorylated by the appropriate sugar-specific EIIB.

Interactions and regulation (reference wiring, genes placed by orthology)
ETAF_1057 [ptsI] activates ETAF_1058 [ptsH] by phosphorylation.
ETAF_1058 [ptsH] activates the complex of ETAF_1056 [crr] + ETAF_1889 [ptsG], ETAF_2356 [nagE], ETAF_1056 [crr], ETAF_1553 [bglF], the complex of ETAF_1446 [manZ] + ETAF_1447 [manY] + ETAF_1448 [manX], the complex of ETAF_2278 [agaV]/ETAF_0621 [agaV] + ETAF_2276 [agaE]/ETAF_0623 [agaE] + ETAF_2277 [agaW]/ETAF_0622 [agaW] + ETAF_2275 [agaF], ETAF_2275 [agaF] and the complex of sgaT/ETAF_2756 [ulaA] + ptxA/ETAF_2754 [ulaC] + sgaB/ETAF_2755 [ulaB] by phosphorylation.
The complex of ETAF_1056 [crr] + ETAF_1889 [ptsG] is linked to D-Glucose 6-phosphate (relation type not given).
The complex of ETAF_1446 [manZ] + ETAF_1447 [manY] + ETAF_1448 [manX] is linked to D-Mannose 6-phosphate (relation type not given).
ETAF_2356 [nagE] is linked to N-Acetyl-D-glucosamine 6-phosphate (relation type not given).
ETAF_1056 [crr] is linked to Maltose 6'-phosphate/D-Glucose 6-phosphate (relation type not given).
ETAF_1553 [bglF] is linked to Arbutin 6-phosphate/Salicin 6-phosphate (relation type not given).
ETAF_1056 [crr] is linked to Arbutin 6-phosphate/Salicin 6-phosphate/6-Phospho-beta-D-glucosyl-(1,4)-D-glucose (relation type not given).
ETAF_2275 [agaF] is linked to D-Galactosamine 6-phosphate (relation type not given).
The complex of ETAF_2278 [agaV]/ETAF_0621 [agaV] + ETAF_2276 [agaE]/ETAF_0623 [agaE] + ETAF_2277 [agaW]/ETAF_0622 [agaW] + ETAF_2275 [agaF] is linked to N-Acetyl-D-galactosamine 6-phosphate (relation type not given).
ETAF_1056 [crr] is linked to N-Acetylmuramic acid 6-phosphate (relation type not given).
ETAF_1056 [crr] is linked to alpha,alpha'-Trehalose 6-phosphate (relation type not given).
The complex of sgaT/ETAF_2756 [ulaA] + ptxA/ETAF_2754 [ulaC] + sgaB/ETAF_2755 [ulaB] is linked to L-Ascorbate 6-phosphate (relation type not given).
ETAF_1057 [ptsI] activates ETAF_2078 [fruB]/ETAF_1058 [ptsH] by phosphorylation.
ETAF_2078 [fruB]/ETAF_1058 [ptsH] activates ETAF_2076 [fruA] by phosphorylation.
D-Glucose is linked to the complex of ETAF_1056 [crr] + ETAF_1889 [ptsG] (relation type not given).
D-Mannose is linked to the complex of ETAF_1446 [manZ] + ETAF_1447 [manY] + ETAF_1448 [manX] (relation type not given).
ETAF_2077 [fruK] is linked to beta-D-Fructose 1,6-bisphosphate (relation type not given).
N-Acetyl-D-glucosamine is linked to ETAF_2356 [nagE] (relation type not given).
Maltose/D-Glucose is linked to ETAF_1056 [crr] (relation type not given).
ETAF_2617 [ptsP] activates ETAF_0444 [ptsO] by phosphorylation.
ETAF_0444 [ptsO] activates ptsN by phosphorylation.
Arbutin/Salicin is linked to ETAF_1553 [bglF] (relation type not given).
Arbutin/Salicin/Cellobiose is linked to ETAF_1056 [crr] (relation type not given).
N-Acetyl-D-galactosamine is linked to the complex of ETAF_2278 [agaV]/ETAF_0621 [agaV] + ETAF_2276 [agaE]/ETAF_0623 [agaE] + ETAF_2277 [agaW]/ETAF_0622 [agaW] + ETAF_2275 [agaF] (relation type not given).
D-Galactosamine is linked to ETAF_2275 [agaF] (relation type not given).
Nitrogen is linked to ptsN (relation type not given).
alpha,alpha-Trehalose is linked to ETAF_1056 [crr] (relation type not given).
N-Acetylmuramate is linked to ETAF_1056 [crr] (relation type not given).
Ascorbate is linked to the complex of sgaT/ETAF_2756 [ulaA] + ptxA/ETAF_2754 [ulaC] + sgaB/ETAF_2755 [ulaB] (relation type not given).

Genes
ETAF_1057: Phosphoenolpyruvate-protein phosphotransferase [K08483; EC 2.7.3.9]
ETAF_1058: Phosphocarrier protein [K02784]
ETAF_1056: glucose-specific IIA component [K02777; EC 2.7.1.-]
ETAF_1889: PTS system, glucose-specific IIB component / PTS system, glucose-specific IIC component [K02779; EC 2.7.1.199]
ETAF_2356: PTS system, N-acetylglucosamine-specific IIA component / PTS system, N-acetylglucosamine-specific IIB component / PTS system, N-acetylglucosamine-specific IIC component [K02804; EC 2.7.1.193]
ETAF_1553: PTS system, beta-glucoside-specific IIB component / PTS system, beta-glucoside-specific IIC component / PTS system, beta-glucoside-specific IIA component [K02757; EC 2.7.1.-]
ETAF_1448: PTS system, mannose-specific IIA component / PTS system, mannose-specific IIB component [K02794; EC 2.7.1.191]
ETAF_1447: PTS system, mannose-specific IIC component [K02795]
ETAF_1446: PTS system, mannose-specific IID component [K02796]
ETAF_2275: PTS system, N-acetylgalactosamine- and galactosamine-specific IIA component [K02744; EC 2.7.1.-]
ETAF_2278: PTS system, N-acetylgalactosamine-specific IIB component [K02745; EC 2.7.1.-]
ETAF_0621: PTS system, N-acetylgalactosamine-specific IIB component [K02745; EC 2.7.1.-]
ETAF_2277: PTS system, N-acetylgalactosamine-specific IIC component [K02746]
ETAF_0622: PTS system, N-acetylgalactosamine-specific IIC component [K02746]
ETAF_2276: PTS system, N-acetylgalactosamine-specific IID component [K02747]
ETAF_0623: PTS system, N-acetylgalactosamine-specific IID component [K02747]
ETAF_2754: PTS system, IIA component [K02821; EC 2.7.1.194]
ptxA (ETAF_2982): PTS system, 3-keto-L-gulonate/L-ascorbate specific IIA component, PtxA [K02821; EC 2.7.1.194]
ETAF_2755: Putative sugar phosphotransferase component II B [K02822; EC 2.7.1.194]
sgaB (ETAF_2981): PTS system, 3-keto-L-gulonate/L-ascorbate specific IIB component, SgaB [K02822; EC 2.7.1.194]
ETAF_2756: Putative integral membrane protein [K03475]
sgaT (ETAF_2980): PTS system, 3-keto-L-gulonate/L-ascorbate specific IIC component, SgaT [K03475]
ETAF_2078: Fructose-specific phosphocarrier protein HPr / PTS system, fructose-specific IIA component [K11183; EC 2.7.1.202]
ETAF_2076: PTS system, fructose-specific IIB component / PTS system, fructose-specific IIC component [K02770; EC 2.7.1.202]
ETAF_2077: 1-phosphofructokinase [K00882; EC 2.7.1.56]
ETAF_2617: Phosphocarrier protein kinase/phosphorylase [K08484; EC 2.7.3.9]
ETAF_0444: Phosphocarrier protein [K08485]
ptsN (ETAF_0446): PTS system nitrogen-specific IIA component PtsN [K02806; EC 2.7.1.-]

Compounds on the reference map, across all species
Pyruvate; D-Glucose; Ascorbate; Phosphoenolpyruvate; Sucrose; D-Glucose 6-phosphate; D-Fructose; D-Galactose; N-Acetyl-D-glucosamine; D-Mannose; Cellobiose; Maltose; Lactose; D-Mannose 6-phosphate; D-Glucosamine; D-Glucosamine 6-phosphate; D-Fructose 1,6-bisphosphate; N-Acetyl-D-glucosamine 6-phosphate; Mannitol; D-Mannitol 1-phosphate; alpha,alpha'-Trehalose 6-phosphate; Nitrogen; D-Sorbitol; alpha,alpha-Trehalose; D-Fructose 1-phosphate; Sorbitol 6-phosphate; D-Galactose 6-phosphate; N-Acetyl-D-galactosamine; Salicin; Sorbose; Chitobiose; Galactitol; D-Glucoside; D-Galactosamine; N-Acetylmuramate; Sorbose 1-phosphate; Maltose 6'-phosphate; 2-Amino-2-deoxy-D-gluconate; 6-Phospho-beta-D-glucosyl-(1,4)-D-glucose; Lactose 6'-phosphate; Arbutin; Arbutin 6-phosphate; Salicin 6-phosphate; Galactitol 1-phosphate; N-Acetyl-D-galactosamine 6-phosphate; D-Galactosamine 6-phosphate; 2-O-(alpha-D-Mannosyl)-D-glycerate; L-Ascorbate 6-phosphate; Fructoselysine; Fructoselysine 6-phosphate; Sucrose 6-phosphate; N-Acetylmuramic acid 6-phosphate; 2-O-(6-Phospho-alpha-mannosyl)-D-glycerate; D-Glucosaminate-6-phosphate; Glucoselysine; Glucoselysine-6-phosphate; N,N'-Diacetylchitobiose 6'-phosphate

Related pathways
Fructose and mannose metabolism
